A KEGG organism pathway
Organism: Trachymyrmex cornetzi (Eukaryotes > Animals > Insects > Hymenoptera)
The steps and any description are KEGG's general ones. This genome's genes are matched to them by orthology.
Only part of this genome's gene assignments is listed here.

Reactions
- (Glc)3 (GlcNAc)2 (Man)9 (PP-Dol)1 + Protein asparagine => Dolichyl diphosphate + (Glc)3 (GlcNAc)2 (Man)9 (Asn)1. Protein asparagine + G00008 <=> Dolichyl diphosphate + G00009 (R05976, EC 2.4.99.18). Catalysed by dolichyl-diphosphooligosaccharide---protein glycosyltransferase subunit 4: 108759378; dolichyl-diphosphooligosaccharide---protein glycosyltransferase subunit 1 (ribophorin I): 108767511; dolichyl-diphosphooligosaccharide---protein glycosyltransferase subunit 2 (ribophorin II): OstDelta (108765279); dolichyl-diphosphooligosaccharide---protein glycosyltransferase subunit DAD1/OST2: Dad1 (108765286); dolichyl-diphosphooligosaccharide---protein glycosyltransferase subunit DDOST/WBP1: Ost48 (108761365); dolichyl-diphosphooligosaccharide---protein glycosyltransferase subunit MAGT1/TUSC3: Ostgamma (108761135); oligosaccharyltransferase complex subunit OSTC: 108765976; transmembrane protein 258: kud (108757763); dolichyl-diphosphooligosaccharide--protein glycosyltransferase subunit KCP2: 108761402.
- (GlcNAc)2 (Man)9 (Asn)1 => (GlcNAc)2 (Man)8 (Asn)1. H2O + G00011 <=> D-Mannose + G10694 (R06722, EC 3.2.1.209). Catalysed by endoplasmic reticulum Man9GlcNAc2 1,2-alpha-mannosidase: alpha-Man-Ib (108764821).
- (GlcNAc)2 (Man)8 (Asn)1 => (GlcNAc)2 (Man)5 (Asn)1. G10694 + 3 H2O <=> G00012 + 3 D-Mannose (R12479, EC 3.2.1.113). Catalysed by mannosyl-oligosaccharide alpha-1,2-mannosidase: alpha-Man-Ia (108771102).
- (GlcNAc)2 (Man)5 (Asn)1 => (GlcNAc)3 (Man)5 (Asn)1. UDP-N-acetyl-D-glucosamine + G00012 <=> UDP + G00013 (R05983, EC 2.4.1.101). Catalysed by alpha-1,3-mannosyl-glycoprotein beta-1,2-N-acetylglucosaminyltransferase: Mgat1 (108763644).
- (GlcNAc)3 (Man)5 (Asn)1 => (GlcNAc)3 (Man)3 (Asn)1. G00013 + 2 H2O <=> G00014 + 2 alpha-D-Mannose (R05984, EC 3.2.1.114). Catalysed by alpha-mannosidase II: alpha-Man-IIa (108764022).
- (GlcNAc)3 (Man)3 (Asn)1 => (GlcNAc)4 (Man)3 (Asn)1. UDP-N-acetyl-D-glucosamine + G00014 <=> UDP + G00015 (R05985, EC 2.4.1.143). Catalysed by alpha-1,6-mannosyl-glycoprotein beta-1,2-N-acetylglucosaminyltransferase: Mgat2 (108761449).
- (GlcNAc)4 (Man)3 (Asn)1 => Core fucose. GDP-L-fucose + G00015 <=> GDP + Core fucose (R05988, EC 2.4.1.68). Catalysed by glycoprotein 6-alpha-L-fucosyltransferase: FucT6 (108760308).
- (GlcNAc)4 (Man)3 (Xyl)1 (Asn)1 => (GlcNAc)4 (LFuc)1 (Man)3 (Xyl)1 (Asn)1. GDP-L-fucose + G00179 <=> GDP + G13056 (R09318, EC 2.4.1.214). Catalysed by glycoprotein 3-alpha-L-fucosyltransferase: FucTA (108762495).
- (GlcNAc)3 (Man)3 (Asn)1 => (GlcNAc)3 (LFuc)1 (Man)3 (Asn)1. GDP-L-fucose + G00014 <=> GDP + G10770 (R09319, EC 2.4.1.68). Catalysed by glycoprotein 6-alpha-L-fucosyltransferase: FucT6.
- (Gal)1 (GlcNAc)2 (LFuc)1 (Man)3 (Asn)1 => (Gal)1 (GlcNAc)2 (LFuc)2 (Man)3 (Asn)1. GDP-L-fucose + G13058 <=> GDP + G13059 (R09324, EC 2.4.1.-). Catalysed by alpha-1,3-fucosyltransferase: FucTC (108764826).
- (GlcNAc)3 (LFuc)1 (Man)3 (Asn)1 => (GlcNAc)3 (LFuc)2 (Man)3. GDP-L-fucose + G10770 <=> GDP + G05477 (R11318, EC 2.4.1.214). Catalysed by glycoprotein 3-alpha-L-fucosyltransferase: FucTA.
- (GlcNAc)3 (LFuc)2 (Man)3 => (GlcNAc)2 (LFuc)2 (Man)3 (Asn)1. G05477 + H2O <=> G10920 + N-Acetyl-D-glucosamine (R11317, EC 3.2.1.52). Catalysed by beta-hexosaminidase Fdl: fdl (108769352).
- UDP-N-acetyl-D-glucosamine + N-Acetyl-D-glucosaminyldiphosphodolichol <=> UDP + N,N'-Chitobiosyldiphosphodolichol (R05970, EC 2.4.1.141). Catalysed by beta-1,4-N-acetylglucosaminyltransferase: Alg13 (108762738).
- GDP-D-mannose + N,N'-Chitobiosyldiphosphodolichol <=> GDP + G00003 (R05972, EC 2.4.1.142). Catalysed by beta-1,4-mannosyltransferase: 108769259.
- GDP-D-mannose + G00003 <=> GDP + G00004 (R05973, EC 2.4.1.132). Catalysed by alpha-1,3/alpha-1,6-mannosyltransferase: Alg2 (108757523).
- UDP-N-acetyl-D-glucosamine + G00015 <=> UDP + G00020 (R05987, EC 2.4.1.145). Catalysed by alpha-1,3-mannosylglycoprotein beta-1,4-N-acetylglucosaminyltransferase A/B: Mgat4a (108757758).
- G00005 + GDP-D-mannose <=> G10526 + GDP (R06127, EC 2.4.1.131). Catalysed by alpha-1,2-mannosyltransferase: Alg11 (108761704).
- G10526 + GDP-D-mannose <=> G00006 + GDP (R06128, EC 2.4.1.131). Catalysed by alpha-1,2-mannosyltransferase: Alg11.
- GDP-D-mannose + G00004 <=> GDP + G00005 (R06238, EC 2.4.1.257). Catalysed by alpha-1,3/alpha-1,6-mannosyltransferase: Alg2.
- Dolichyl phosphate D-mannose + G00006 <=> Dolichyl phosphate + G10595 (R06258, EC 2.4.1.258). Catalysed by alpha-1,3-mannosyltransferase: Alg3 (108761920).
- Dolichyl phosphate D-mannose + G10596 <=> Dolichyl phosphate + G10597 (R06260, EC 2.4.1.260). Catalysed by alpha-1,6-mannosyltransferase: Alg12 (108766179).
- Dolichyl phosphate D-mannose + G10597 <=> Dolichyl phosphate + G00007 (R06261, EC 2.4.1.261). Catalysed by alpha-1,2-mannosyltransferase: Alg9 (108763183).

Interactions and regulation (reference wiring, genes placed by orthology)
- Key: -> activation, -| inhibition, => induced expression, =| repressed expression, --- binding, -+- dissociation, ..> indirect effect, -/- lost interaction, ... state change.
- alpha-Man-Ib is linked to alpha-Man-Ia (relation type not given)
- alpha-Man-Ia is linked to Mgat1 (relation type not given)
- Mgat1 is linked to alpha-Man-IIa (relation type not given)
- alpha-Man-IIa is linked to Mgat2 (relation type not given)
- FucTA is linked to Hexo1 (relation type not given)

Other genes on the map
- Hexo1 (108768542): hexosaminidase [K12373; EC 3.2.1.52]

Name of this pathway: Various types of N-glycan biosynthesis - Trachymyrmex cornetzi
KEGG pathway tcz00513
Class: Metabolism > Glycan biosynthesis and metabolism

Modules complete in this genome
- N-glycosylation by oligosaccharyltransferase (M00072)
